# Clostridium botulinum BT-22100019

Carbohydrate-active enzymes of this genome, by CAZy family (locus or protein name [GenBank protein]).
Taxonomy ID: 1491
Lineage: cellular organisms; Bacteria; Bacillati; Bacillota; Clostridia; Eubacteriales; Clostridiaceae; Clostridium; group; Clostridium botulinum
Glycoside Hydrolases (GH) in 24 proteins; GlycosylTransferases (GT) in 42 proteins; Polysaccharide Lyases (PL) in 1 proteins; Carbohydrate Esterases (CE) in 7 proteins; Carbohydrate-Binding Modules (CBM) in 10 proteins

GH1 (1): QA656_06385 [WMU98898.1]
GH4 (4): QA656_01500 [WMU97967.1]; QA656_16990 [WMU97422.1]; QA656_01610 [WMU97988.1]; QA656_01555 [WMU97977.1]
GH13 (2): QA656_08560 [WMU99318.1]; QA656_10170 (TreC) [WMU96149.1]
GH14+CBM20 (1): QA656_06425 [WMU98906.1]
GH18 (2): QA656_03895 [WMU98424.1]; QA656_14050 [WMU96889.1]
GH18+CBM5+CBM5 (1): QA656_05855 [WMU98794.1]
GH23 (2): QA656_15005 [WMU97065.1]; QA656_16490 [WMU97324.1]
GH73 (2): QA656_09110 [WMU99425.1]; QA656_15505 [WMU97160.1]
GH113 (1): QA656_06955 [WMU99010.1]
GH170 (2): QA656_16960 [WMU97416.1]; QA656_07245 [WMU99066.1]
GHnc (3): QA656_13780 [WMU96836.1]; QA656_07515 [WMU99116.1]; QA656_15495 [WMU97158.1]
GT1 (1): QA656_10455 [WMU96200.1]
GT2 (15): QA656_11855 [WMU96461.1]; QA656_13380 [WMU96756.1]; QA656_13315 [WMU96743.1]; QA656_09270 [WMU95976.1]; QA656_13515 [WMU96783.1]; QA656_13495 [WMU96779.1]; QA656_13460 [WMU96772.1]; QA656_12615 [WMU96605.1]; QA656_06945 [WMU99008.1]; QA656_05685 [WMU98764.1]; QA656_15525 [WMU97164.1]; QA656_13510 [WMU96782.1]; QA656_12950 [WMU96671.1]; QA656_01665 [WMU97997.1]; QA656_15620 [WMU97183.1]
GT4 (10): QA656_08810 (PelF) [WMU99366.1]; QA656_15455 [WMU97150.1]; QA656_15445 [WMU97148.1]; QA656_00660 [WMU97813.1]; QA656_13290 [WMU96738.1]; QA656_15435 [WMU97146.1]; QA656_18310 [WMU97656.1]; QA656_00685 [WMU97818.1]; QA656_15465 [WMU97152.1]; QA656_13320 [WMU96744.1]
GT4+GT2 (1): QA656_05705 [WMU98768.1]
GT26 (1): QA656_15415 [WMU97142.1]
GT28 (2): QA656_00750 [WMU97831.1]; QA656_13665 [WMU96813.1]
GT51 (2): QA656_15365 [WMU97132.1]; QA656_19300 [WMU99781.1]
GT84+GH189+GH94 (1): QA656_16795 [WMU97384.1]
GT119 (3): QA656_14920 (RodA) [WMU97051.1]; QA656_17160 [WMU97452.1]; QA656_07830 (SpovE) [WMU99174.1]
GT121 (1): QA656_15440 [WMU97147.1]
GTnc (4): QA656_16840 [WMU97393.1]; QA656_13310 [WMU96742.1]; QA656_13390 (PseG) [WMU96758.1]; QA656_15460 [WMU97151.1]
PLnc (1): QA656_13270 [WMU96734.1]
CE4 (6): QA656_15810 (PdaB) [WMU97215.1]; QA656_13890 [WMU96857.1]; QA656_01245 [WMU97919.1]; QA656_13750 [WMU96830.1]; QA656_01935 [WMU98050.1]; QA656_15410 (PdaA) [WMU97141.1]
CE9 (1): QA656_14060 (NagA) [WMU96891.1]
CBM12 (1): QA656_10015 [WMU96120.1]
CBM13+CBM13 (1): QA656_20210 [WMU99656.1]
CBM50 (3): QA656_00705 [WMU97822.1]; QA656_09035 (SafA) [WMU99411.1]; QA656_07425 [WMU99098.1]
CBM50+CBM50 (1): QA656_07100 [WMU99038.1]
CBM50+CBM50+GH18 (1): QA656_06490 [WMU98918.1]
CBM96 (1): QA656_05675 [WMU98762.1]